Phospholipid metabolism in Williamsia sterculiae

Class: Lipid metabolism. Proteins placed by automatic annotation (unreviewed entries).

Other members. Genes: SAMN05445060_1190 (A0A1N7EDJ5), SAMN05445060_3452 (A0A1N7H337)
